Pathway: Pyrimidine metabolism - Deinococcus actinosclerus
KEGG pathway dab00240
Organism: Deinococcus actinosclerus (Prokaryotes > Bacteria > Deinococcota > Deinococcus)
Genes are placed on KEGG's reference pathway by orthology. The organism may not use every step.
Class: Metabolism > Nucleotide metabolism

## Pyrimidine ribonucleotide biosynthesis, UMP => UDP/UTP,CDP/CTP (module M00052, complete in this genome)
(1) UMP <=> UDP. ATP + UMP <=> ADP + UDP (R00158, EC 2.7.4.22). Catalysed by uridylate kinase: pyrH (AUC44_09545).
(2) UDP <=> UTP. ATP + UDP <=> ADP + UTP (R00156, EC 2.7.4.6). Catalysed by nucleoside-diphosphate kinase: AUC44_12875.
(3) UTP => CTP. ATP + UTP + Ammonia <=> ADP + Orthophosphate + CTP (R00571, EC 6.3.4.2). Catalysed by CTP synthase: pyrG (AUC44_04690). Alternatively: ATP + UTP + L-Glutamine + H2O <=> ADP + Orthophosphate + CTP + L-Glutamate (R00573, EC 6.3.4.2). Catalysed by CTP synthase: pyrG.
(4) CTP <=> CDP. ATP + CDP <=> ADP + CTP (R00570, EC 2.7.4.6). Catalysed by nucleoside-diphosphate kinase: AUC44_12875.

## De novo pyrimidine biosynthesis, glutamine (+ PRPP) => UMP (module M00051, partly present)
(1) L-Glutamine => Carbamoyl phosphate. 2 ATP + L-Glutamine + HCO3- + H2O <=> 2 ADP + Orthophosphate + L-Glutamate + Carbamoyl phosphate (R00575, EC 6.3.5.5). Catalysed by carbamoyl-phosphate synthase small subunit: AUC44_00870.
(2) Carbamoyl phosphate => N-Carbamoyl-L-aspartate. Carbamoyl phosphate + L-Aspartate <=> Orthophosphate + N-Carbamoyl-L-aspartate (R01397, EC 2.1.3.2). Catalysed by aspartate carbamoyltransferase catalytic subunit: AUC44_12150.
(3) N-Carbamoyl-L-aspartate <=> (S)-Dihydroorotate. (S)-Dihydroorotate + H2O <=> N-Carbamoyl-L-aspartate (R01993, EC 3.5.2.3). Catalysed by dihydroorotase: AUC44_12160.
(4) (S)-Dihydroorotate <=> Orotate. (S)-Dihydroorotate + Quinone <=> Orotate + Hydroquinone (R01868, EC 1.3.5.2). Catalysed by dihydroorotate dehydrogenase: AUC44_13825.
(5) Orotate + 5-Phospho-alpha-D-ribose 1-diphosphate <=> Orotidine 5'-phosphate. Orotidine 5'-phosphate + Diphosphate <=> Orotate + 5-Phospho-alpha-D-ribose 1-diphosphate (R01870, EC 2.4.2.10). Catalysed by orotate phosphoribosyltransferase: AUC44_01515.
(6) Orotidine 5'-phosphate => UMP. Orotidine 5'-phosphate <=> UMP + CO2 (R00965, EC 4.1.1.23). Catalysed by orotidine-5'-phosphate decarboxylase: AUC44_09045.

## Pyrimidine deoxyribonucleotide biosynthesis, UDP => dTTP (module M00938, partly present)
(1) UDP => dUDP. dUDP + Thioredoxin disulfide + H2O <=> Thioredoxin + UDP (R02018, EC 1.17.4.1). Catalysed by ribonucleoside-diphosphate reductase alpha chain: AUC44_01965, AUC44_09005.
(2) dUDP <=> dUTP. ATP + dUDP <=> ADP + dUTP (R02331, EC 2.7.4.6). Catalysed by nucleoside-diphosphate kinase: AUC44_12875.
(3) dUTP => dUMP. Reaction R02100. No gene is listed for this step.
(4) dUMP => dTMP. dUMP + 5,10-Methylenetetrahydrofolate <=> Dihydrofolate + dTMP (R02101, EC 2.1.1.45). Catalysed by thymidylate synthase: AUC44_15935.
(5) dTMP => dTDP. ATP + dTMP <=> ADP + dTDP (R02094, EC 2.7.4.9). Catalysed by dTMP kinase: AUC44_06145.
(6) dTDP <=> dTTP. ATP + dTDP <=> ADP + dTTP (R02093, EC 2.7.4.6). Catalysed by nucleoside-diphosphate kinase: AUC44_12875.

## Deoxyribonucleotide biosynthesis, ADP/GDP/CDP/UDP => dATP/dGTP/dCTP/dUTP (module M00053, partly present)
(1) ADP => dADP. dADP + Thioredoxin disulfide + H2O <=> Thioredoxin + ADP (R02017, EC 1.17.4.1). Catalysed by ribonucleoside-diphosphate reductase alpha chain: AUC44_01965, AUC44_09005.
(2) dADP => dATP. ATP + dADP <=> ADP + dATP (R01137, EC 2.7.4.6). Catalysed by nucleoside-diphosphate kinase: AUC44_12875.
(3) New starting compound: GDP => dGDP. dGDP + Thioredoxin disulfide + H2O <=> GDP + Thioredoxin (R02019, EC 1.17.4.1). Catalysed by ribonucleoside-diphosphate reductase alpha chain: AUC44_01965, AUC44_09005.
(4) dGDP => dGTP. ATP + dGDP <=> ADP + dGTP (R01857, EC 2.7.4.6). Catalysed by nucleoside-diphosphate kinase: AUC44_12875.
(5) New starting compound: CDP => dCDP. dCDP + Thioredoxin disulfide + H2O <=> Thioredoxin + CDP (R02024, EC 1.17.4.1). Catalysed by ribonucleoside-diphosphate reductase alpha chain: AUC44_01965, AUC44_09005.
(6) dCDP <=> dCTP. ATP + dCDP <=> ADP + dCTP (R02326, EC 2.7.4.6). Catalysed by nucleoside-diphosphate kinase: AUC44_12875.
(7) New starting compound: UDP => dUDP. Reaction R02018 (AUC44_01965, AUC44_09005), as in step 1 of module M00938.
(8) dUDP <=> dUTP. Reaction R02331 (AUC44_12875), as in step 2 of module M00938.

## Further reactions
* Uracil => UMP. UMP + Diphosphate <=> Uracil + 5-Phospho-alpha-D-ribose 1-diphosphate (R00966, EC 2.4.2.9). Catalysed by uracil phosphoribosyltransferase: upp (AUC44_07085); pyrimidine operon attenuation protein / uracil phosphoribosyltransferase: AUC44_12145.
* UMP => Uridine. UMP + H2O <=> Uridine + Orthophosphate (R00963, EC 3.1.3.5). Catalysed by 5'-nucleotidase: AUC44_04740, AUC44_11605; 5'/3'-nucleotidase: AUC44_00180.
* Uridine => UMP. ATP + Uridine <=> ADP + UMP (R00964, EC 2.7.1.48). Catalysed by uridine kinase: AUC44_00145.
* Uracil <=> Pseudouridine 5'-phosphate. Uracil + D-Ribose 5-phosphate <=> Pseudouridine 5'-phosphate + H2O (R01055, EC 4.2.1.70). Catalysed by pseudouridylate synthase: AUC44_14930.
* Uridine => UMP. UTP + Uridine <=> UDP + UMP (R00967). Catalysed by uridine kinase: AUC44_00145.
* Uridine => UMP. GTP + Uridine <=> GDP + UMP (R00968, EC 2.7.1.48). Catalysed by uridine kinase: AUC44_00145.
* Uridine => UMP. ITP + Uridine <=> IDP + UMP (R00970). Catalysed by uridine kinase: AUC44_00145.
* Uridine <=> Uracil. Uridine + Orthophosphate <=> Uracil + alpha-D-Ribose 1-phosphate (R01876, EC 2.4.2.2). Catalysed by pyrimidine-nucleoside phosphorylase: deoA (AUC44_01030).
* Uridine => UMP. dGTP + Uridine <=> dGDP + UMP (R01880). Catalysed by uridine kinase: AUC44_00145.
* Uridine => UMP. dTTP + Uridine <=> dTDP + UMP (R02097). Catalysed by uridine kinase: AUC44_00145.
* Uridine => UMP. dCTP + Uridine <=> dCDP + UMP (R02327). Catalysed by uridine kinase: AUC44_00145.
* Uridine => UMP. dUTP + Uridine <=> dUDP + UMP (R02332). Catalysed by uridine kinase: AUC44_00145.
* dUMP => dUDP. ATP + dUMP <=> ADP + dUDP (R02098, EC 2.7.4.9). Catalysed by dTMP kinase: AUC44_06145.
* dUMP => Deoxyuridine. dUMP + H2O <=> Deoxyuridine + Orthophosphate (R02102, EC 3.1.3.5). Catalysed by 5'-nucleotidase: AUC44_04740, AUC44_11605; 5'/3'-nucleotidase: AUC44_00180.
* Deoxyuridine => dUMP. ATP + Deoxyuridine <=> ADP + dUMP (R02099, EC 2.7.1.21). Catalysed by thymidine kinase: AUC44_05195.
* Deoxyuridine <=> Uracil. Deoxyuridine + Orthophosphate <=> Uracil + 2-Deoxy-D-ribose 1-phosphate (R02484, EC 2.4.2.2). Catalysed by pyrimidine-nucleoside phosphorylase: deoA.
* dTMP => Thymidine. dTMP + H2O <=> Thymidine + Orthophosphate (R01569, EC 3.1.3.5). Catalysed by 5'-nucleotidase: AUC44_04740, AUC44_11605; 5'/3'-nucleotidase: AUC44_00180.
* Thymidine => dTMP. ATP + Thymidine <=> ADP + dTMP (R01567, EC 2.7.1.21). Catalysed by thymidine kinase: AUC44_05195.
* Thymidine <=> Thymine + 2-Deoxy-D-ribose 1-phosphate. Thymidine + Orthophosphate <=> Thymine + 2-Deoxy-D-ribose 1-phosphate (R01570, EC 2.4.2.2). Catalysed by pyrimidine-nucleoside phosphorylase: deoA.
* dTTP => dTMP. dTTP + H2O <=> dTMP + Diphosphate (R11323, EC 3.6.1.-). Catalysed by nucleoside triphosphate pyrophosphatase: AUC44_06450.
* UTP => UMP. UTP + H2O <=> UMP + Diphosphate (R00662, EC 3.6.1.-). Catalysed by nucleoside triphosphate pyrophosphatase: AUC44_06450.
* CTP => CMP. CTP + H2O <=> CMP + Diphosphate (R00515, EC 3.6.1.-). Catalysed by nucleoside triphosphate pyrophosphatase: AUC44_06450.
* Cytosine <=> Cytidine. Cytidine + Orthophosphate <=> Cytosine + alpha-D-Ribose 1-phosphate (R02296, EC 2.4.2.2). Catalysed by pyrimidine-nucleoside phosphorylase: deoA.
* Cytidine => CMP. ATP + Cytidine <=> ADP + CMP (R00513, EC 2.7.1.48). Catalysed by uridine kinase: AUC44_00145.
* CMP => Cytidine. CMP + H2O <=> Cytidine + Orthophosphate (R00511, EC 3.1.3.5). Catalysed by 5'-nucleotidase: AUC44_04740, AUC44_11605; 5'/3'-nucleotidase: AUC44_00180.
* Cytidine => CMP. UTP + Cytidine <=> UDP + CMP (R00516). Catalysed by uridine kinase: AUC44_00145.
* CMP <=> CDP. ATP + CMP <=> ADP + CDP (R00512, EC 2.7.4.25). Catalysed by CMP/dCMP kinase: AUC44_01550.
* dCMP => dUMP. dCMP + H2O <=> dUMP + Ammonia (R01663, EC 3.5.4.12). Catalysed by dCMP deaminase: AUC44_15930.
* dCMP => Deoxycytidine. dCMP + H2O <=> Deoxycytidine + Orthophosphate (R01664, EC 3.1.3.5). Catalysed by 5'-nucleotidase: AUC44_04740, AUC44_11605; 5'/3'-nucleotidase: AUC44_00180.
* Deoxycytidine => dCMP. ATP + Deoxycytidine <=> ADP + dCMP (R01666, EC 2.7.1.74). Catalysed by deoxyadenosine/deoxycytidine kinase: AUC44_14510.
* dCMP <=> dCDP. ATP + dCMP <=> ADP + dCDP (R01665, EC 2.7.4.25). Catalysed by CMP/dCMP kinase: AUC44_01550.
* 2'-Deoxy-5-hydroxymethylcytidine-5'-diphosphate => 2'-Deoxy-5-hydroxymethylcytidine-5'-triphosphate. 2'-Deoxy-5-hydroxymethylcytidine-5'-diphosphate + ATP <=> 2'-Deoxy-5-hydroxymethylcytidine-5'-triphosphate + ADP (R00139, EC 2.7.4.6). Catalysed by nucleoside-diphosphate kinase: AUC44_12875.
* Deoxycytidine => Deoxyuridine. Deoxycytidine + H2O <=> Deoxyuridine + Ammonia (R02485, EC 3.5.4.5). Catalysed by cytidine deaminase: AUC44_08485.
* Cytidine => CMP. GTP + Cytidine <=> GDP + CMP (R00517, EC 2.7.1.48). Catalysed by uridine kinase: AUC44_00145.
* Cytidine => CMP. dATP + Cytidine <=> dADP + CMP (R01548). Catalysed by uridine kinase: AUC44_00145.
* Cytidine => Uridine. Cytidine + H2O <=> Uridine + Ammonia (R01878, EC 3.5.4.5). Catalysed by cytidine deaminase: AUC44_08485.
* Cytidine => CMP. dGTP + Cytidine <=> dGDP + CMP (R02091). Catalysed by uridine kinase: AUC44_00145.
* Cytidine => CMP. dCTP + Cytidine <=> dCDP + CMP (R02371). Catalysed by uridine kinase: AUC44_00145.
* Cytidine => CMP. dUTP + Cytidine <=> dUDP + CMP (R02372). Catalysed by uridine kinase: AUC44_00145.
* 2',3'-Cyclic UMP => 3'-UMP. 2',3'-Cyclic UMP + H2O <=> 3'-UMP (R03538, EC 3.1.4.16). Catalysed by 2',3'-cyclic-nucleotide 2'-phosphodiesterase / 3'-nucleotidase: cpdB (AUC44_06325); 2',3'-cyclic-nucleotide 2'-phosphodiesterase / phosphoenolpyruvate phosphatase: AUC44_11920.
* 3'-UMP => Uridine. 3'-UMP + H2O <=> Uridine + Orthophosphate (R01877, EC 3.1.3.6). Catalysed by 2',3'-cyclic-nucleotide 2'-phosphodiesterase / 3'-nucleotidase: cpdB; 5'/3'-nucleotidase: AUC44_00180.
* 2',3'-Cyclic CMP => 3'-CMP. 2',3'-Cyclic CMP + H2O <=> 3'-CMP (R03929, EC 3.1.4.16). Catalysed by 2',3'-cyclic-nucleotide 2'-phosphodiesterase / 3'-nucleotidase: cpdB; 2',3'-cyclic-nucleotide 2'-phosphodiesterase / phosphoenolpyruvate phosphatase: AUC44_11920.
* 3'-CMP => Cytidine. 3'-CMP + H2O <=> Cytidine + Orthophosphate (R02370, EC 3.1.3.6). Catalysed by 2',3'-cyclic-nucleotide 2'-phosphodiesterase / 3'-nucleotidase: cpdB; 5'/3'-nucleotidase: AUC44_00180.

## Modules complete in this genome
* Pyrimidine ribonucleotide biosynthesis, UMP => UDP/UTP,CDP/CTP (M00052)
